# ErbB signaling pathway - Ahaetulla prasina (Asian vine snake)
KEGG pathway apri04012
Organism: Ahaetulla prasina (Asian vine snake) (Eukaryotes > Animals > Reptiles > Squamata)
The steps and any description are KEGG's general ones. This genome's genes are matched to them by orthology.
Class: Environmental Information Processing > Signal transduction

Interactions and regulation (reference wiring, genes placed by orthology)
  EGF activates EGFR.
  EGFR activates PLCG1/PLCG2/131196239 [PLCG1], 131198341 [STAT5B], CRKL/CRK/131198563 [CRK] and SHC1 group (SHC1, SHC2, SHC3, SHC4) by phosphorylation.
  EGFR activates SRC and GRB2.
  PLCG1/PLCG2/131196239 [PLCG1] is linked to CAMK2A group (CAMK2A, CAMK2G, CAMK2D, CAMK2B) via D-myo-Inositol 1,4,5-trisphosphate.
  PLCG1/PLCG2/131196239 [PLCG1] is linked to PRKCA/PRKCB/PRKCG via Diacylglycerol.
  SRC activates PTK2 by phosphorylation.
  CRKL/CRK/131198563 [CRK] activates ABL1/ABL2.
  SHC1 group activates GRB2.
  GRB2 activates SOS2/SOS1.
  SOS2/SOS1 activates HRAS group (HRAS, KRAS, NRAS, 131198388 [KRAS]).
  HRAS group activates BRAF/RAF1/ARAF.
  BRAF/RAF1/ARAF activates MAP2K1/MAP2K2 by phosphorylation.
  MAP2K1/MAP2K2 activates MAPK1/MAPK3 by phosphorylation.
  MAPK1/MAPK3 activates MYC and ELK1 by phosphorylation.
  GRB2 activates GAB1.
  GAB1 activates PIK3CD group (PIK3CD, PIK3CB, PIK3CA, PIK3R2, PIK3R1, PIK3R3, 131197634 [PIK3CA_B_D]).
  PIK3CD group is linked to AKT1/AKT3/AKT2 via Phosphatidylinositol-3,4,5-trisphosphate.
  AKT1/AKT3/AKT2 activates MTOR by phosphorylation.
  AKT1/AKT3/AKT2 inhibits BAD, GSK3B, CDKN1B and CDKN1A/131202097 [CDKN1A] by phosphorylation.
  MTOR activates RPS6KB1 by phosphorylation.
  MTOR inhibits EIF4EBP1 by phosphorylation.
  EGFR activates PLCG1/PLCG2/131196239 [PLCG1], CBL/CBLC/CBLB, 131198341 [STAT5B] and CRKL/CRK/131198563 [CRK] by phosphorylation.
  EGFR activates SRC and GRB2.
  TGFA activates EGFR.
  AREG activates EGFR.
  BTC activates EGFR and ERBB4.
  ERBB4 activates SHC1 group by phosphorylation.
  ERBB4 activates GRB2 and PIK3CD group.
  ERBB4 activates 131198341 [STAT5B] by phosphorylation.
  HBEGF activates EGFR and ERBB4.
  131198725 [EREG] activates EGFR and ERBB4.
  ERBB2 activates SHC1 group by phosphorylation.
  ERBB2 activates GRB2.
  PAK1 group (PAK1, PAK2, PAK3, PAK4, PAK5, PAK6) acts indirectly on MAP2K4/MAP2K7.
  MAP2K4/MAP2K7 activates MAPK9/MAPK8/MAPK10 by phosphorylation.
  MAPK9/MAPK8/MAPK10 activates JUN and ELK1 by phosphorylation.
  NRG1 activates ERBB3 and ERBB4.
  ERBB3 activates PIK3CD group.
  NRG2 activates ERBB3 and ERBB4.
  The complex of ERBB3 + ERBB2 activates SHC1 group by phosphorylation.
  The complex of ERBB3 + ERBB2 activates GRB2.
  NRG3 activates ERBB4.
  NRG4 activates ERBB4.
  The complex of ERBB4 + ERBB2 activates SHC1 group by phosphorylation.
  The complex of ERBB4 + ERBB2 activates GRB2 and PIK3CD group.

Genes
  PIK3CD (131187034): phosphatidylinositol 4,5-bisphosphate 3-kinase catalytic subunit delta isoform isoform X1 [K00922; EC 2.7.1.153]
  131197634: phosphatidylinositol 4,5-bisphosphate 3-kinase catalytic subunit alpha isoform-like isoform X1 [K00922; EC 2.7.1.153]
  PIK3CB (131200624): phosphatidylinositol 4,5-bisphosphate 3-kinase catalytic subunit beta isoform [K00922; EC 2.7.1.153]
  PIK3CA (131200702): phosphatidylinositol 4,5-bisphosphate 3-kinase catalytic subunit alpha isoform [K00922; EC 2.7.1.153]
  PLCG1 (131195068): 1-phosphatidylinositol 4,5-bisphosphate phosphodiesterase gamma-1 [K01116; EC 3.1.4.11]
  131196239: 1-phosphatidylinositol 4,5-bisphosphate phosphodiesterase gamma-1-like isoform X1 [K01116; EC 3.1.4.11]
  BAD (131186774): bcl2-associated agonist of cell death isoform X1 [K02158]
  PIK3R2 (131188166): phosphatidylinositol 3-kinase regulatory subunit beta isoform X1 [K02649]
  PIK3R1 (131191378): phosphatidylinositol 3-kinase regulatory subunit alpha isoform X1 [K02649]
  PIK3R3 (131196302): phosphatidylinositol 3-kinase regulatory subunit gamma [K02649]
  PRKCA (131189703): protein kinase C alpha type isoform X1 [K02677; EC 2.7.11.13]
  HRAS (131184917): GTPase HRas [K02833]
  GSK3B (131193721): glycogen synthase kinase-3 beta isoform X1 [K03083; EC 2.7.11.26]
  SOS2 (131188104): son of sevenless [K03099]
  SOS1 (131189153): son of sevenless [K03099]
  EGF (131203443): pro-epidermal growth factor [K04357]
  EGFR (131198824): epidermal growth factor receptor isoform X1 [K04361; EC 2.7.10.1]
  GRB2 (131191303): growth factor receptor-bound protein 2 [K04364]
  BRAF (131202576): serine/threonine-protein kinase B-raf [K04365; EC 2.7.11.1]
  RAF1 (131192562): RAF proto-oncogene serine/threonine-protein kinase isoform X1 [K04366; EC 2.7.11.1]
  MAP2K1 (131184910): dual specificity mitogen-activated protein kinase kinase 1 isoform X1 [K04368; EC 2.7.12.2]
  MAP2K2 (131188390): dual specificity mitogen-activated protein kinase kinase 2 [K04369; EC 2.7.12.2]
  MAPK1 (131185647): mitogen-activated protein kinase 1 [K04371; EC 2.7.11.24]
  MAPK3 (131197779): mitogen-activated protein kinase 3 [K04371; EC 2.7.11.24]
  ELK1 (131191938): ETS domain-containing protein Elk-1 [K04375]
  MYC (131195762): myc proto-oncogene protein [K04377]
  PAK1 (131200134): serine/threonine-protein kinase PAK 1 isoform X1 [K04409; EC 2.7.11.1]
  PAK2 (131200447): serine/threonine-protein kinase PAK 2 [K04410; EC 2.7.11.1]
  MAP2K4 (131193212): dual specificity mitogen-activated protein kinase kinase 4 isoform X1 [K04430; EC 2.7.12.2]
  MAP2K7 (131189657): dual specificity mitogen-activated protein kinase kinase 7 isoform X1 [K04431; EC 2.7.12.2]
  CRKL (131185608): C-crk adapter molecule crk [K04438]
  CRK (131188548): C-crk adapter molecule crk [K04438]
  131198563: C-crk adapter molecule crk [K04438]
  MAPK9 (131190845): mitogen-activated protein kinase 9 isoform X1 [K04440; EC 2.7.11.24]
  MAPK8 (131200243): mitogen-activated protein kinase 8 isoform X1 [K04440; EC 2.7.11.24]
  MAPK10 (131202781): mitogen-activated protein kinase 10 isoform X1 [K04440; EC 2.7.11.24]
  JUN (131193919): transcription factor Jun [K04448]
  AKT1 (131187974): RAC-alpha serine/threonine-protein kinase [K04456; EC 2.7.11.1]
  AKT3 (131189498): RAC-gamma serine/threonine-protein kinase isoform X1 [K04456; EC 2.7.11.1]
  AKT2 (131204269): RAC-beta serine/threonine-protein kinase isoform X1 [K04456; EC 2.7.11.1]
  CAMK2A (131191470): calcium/calmodulin-dependent protein kinase type II subunit alpha [K04515; EC 2.7.11.17]
  CAMK2G (131200940): calcium/calmodulin-dependent protein kinase type II subunit gamma isoform X1 [K04515; EC 2.7.11.17]
  CAMK2D (131202855): calcium/calmodulin-dependent protein kinase type II subunit delta isoform X1 [K04515; EC 2.7.11.17]
  CAMK2B (131203754): calcium/calmodulin-dependent protein kinase type II subunit beta isoform X1 [K04515; EC 2.7.11.17]
  RPS6KB1 (131188684): ribosomal protein S6 kinase beta-1 [K04688; EC 2.7.11.1]
  CBL (131203704): E3 ubiquitin-protein ligase CBL isoform X1 [K04707; EC 2.3.2.27]
  CBLC (131204420): E3 ubiquitin-protein ligase CBL-C isoform X1 [K04707; EC 2.3.2.27]
  ERBB2 (131198329): receptor tyrosine-protein kinase erbB-2 isoform X1 [K05083; EC 2.7.10.1]
  ERBB3 (131190961): receptor tyrosine-protein kinase erbB-3 [K05084; EC 2.7.10.1]
  ERBB4 (131199897): receptor tyrosine-protein kinase erbB-4 [K05085; EC 2.7.10.1]
  NRG1 (131189627): pro-neuregulin-1, membrane-bound isoform isoform X1 [K05455]
  NRG2 (131194985): pro-neuregulin-2, membrane-bound isoform [K05456]
  NRG3 (131200795): pro-neuregulin-3, membrane-bound isoform isoform X1 [K05457]
  NRG4 (131184858): pro-neuregulin-4, membrane-bound isoform [K05458]
  SRC (131196195): proto-oncogene tyrosine-protein kinase Src [K05704; EC 2.7.10.2]
  PTK2 (131195965): focal adhesion kinase 1 isoform X1 [K05725; EC 2.7.10.2]
  PAK3 (131205190): serine/threonine-protein kinase PAK 3 isoform X1 [K05733; EC 2.7.11.1]
  PAK4 (131204464): serine/threonine-protein kinase PAK 4 isoform X1 [K05734; EC 2.7.11.1]
  PAK6 (131187652): serine/threonine-protein kinase PAK 6 [K05735; EC 2.7.11.1]
  PAK5 (131197400): serine/threonine-protein kinase PAK 5 isoform X1 [K05736; EC 2.7.11.1]
  PLCG2 (131184325): 1-phosphatidylinositol 4,5-bisphosphate phosphodiesterase gamma-2 [K05859; EC 3.1.4.11]
  SHC1 (131186587): SHC-transforming protein 1 [K06279]
  ABL1 (131186059): tyrosine-protein kinase ABL1 isoform X1 [K06619; EC 2.7.10.2]
  CDKN1B (131202340): cyclin-dependent kinase inhibitor 1B [K06624]
  CDKN1A (131194735): cyclin-dependent kinase inhibitor 1A [K06625]
  131202097: cyclin-dependent kinase inhibitor 1A [K06625]
  MTOR (131186985): serine/threonine-protein kinase mTOR isoform X1 [K07203; EC 2.7.11.1]
  EIF4EBP1 (131203682): eukaryotic translation initiation factor 4E-binding protein 1 [K07205]
  131198388: GTPase KRas [K07827]
  KRAS (131202281): GTPase KRas [K07827]
  NRAS (131195174): GTPase NRas [K07828]
  HBEGF (131194711): proheparin-binding EGF-like growth factor [K08523]
  TGFA (131204009): protransforming growth factor alpha [K08774]
  ARAF (131191616): serine/threonine-protein kinase A-Raf isoform X1 [K08845; EC 2.7.11.1]
  ABL2 (131196191): tyrosine-protein kinase ABL2 [K08887; EC 2.7.10.2]
  GAB1 (131203015): GRB2-associated-binding protein 1 [K09593]
  AREG (131197805): amphiregulin [K09782]
  BTC (131198545): probetacellulin [K09783]
  131198725: proepiregulin-like [K09784]
  131198341: signal transducer and activator of transcription 5B isoform X1 [K11224]
  SHC2 (131188198): SHC-transforming protein 2 [K17447]
  SHC3 (131193358): SHC-transforming protein 3 [K17448]
  SHC4 (131184796): SHC-transforming protein 4 [K17449]
  PRKCB (131185074): protein kinase C beta type [K19662; EC 2.7.11.13]
  PRKCG (131198774): protein kinase C gamma type [K19663; EC 2.7.11.13]
  CBLB (131199344): E3 ubiquitin-protein ligase CBL-B isoform X1 [K22517; EC 2.3.2.27]
